Organism: Cystobacter fuscus DSM 2262. Proteins placed by automatic annotation (unreviewed entries).

Sub-pathway: prephenate from chorismate
Step 1 of 1: chorismate mutase (EC 5.4.99.5); prephenate dehydratase (EC 4.2.1.51). Genes: D187_006107 (S9R493)
  chorismate = prephenate [RHEA:13897]
  prephenate + H(+) = 3-phenylpyruvate + CO2 + H2O [RHEA:21648]

Pathway: prephenate biosynthesis (metabolic intermediate biosynthesis) in Cystobacter fuscus DSM 2262.
